Fe-Mo cofactor biosynthesis in Vagococcus fluvialis bH819

Class: Cofactor biosynthesis. Proteins placed by automatic annotation (unreviewed entries).

Other members. Genes: FM121_07885 (A0A1X6WNT2)
